Pathway: Sulfur relay system - Xanthobacter dioxanivorans
KEGG pathway xdi04122
Organism: Xanthobacter dioxanivorans (Prokaryotes > Bacteria > Alphaproteobacteria > Xanthobacter)
Genes are placed on KEGG's reference pathway by orthology. The organism may not use every step.
Class: Genetic Information Processing > Folding, sorting and degradation

[Interactions and regulation (reference wiring, genes placed by orthology)]
- nifS/EZH22_18400 [iscS] activates sseA group (sseA, EZH22_04150 [TST], EZH22_13670 [TST], EZH22_27755 [TST], EZH22_29355 [TST]).
- nifS/EZH22_18400 [iscS] activates EZH22_20800 [tusA].
- moaD/EZH22_10930 [moaD] binds moeB.
- moaD/EZH22_10930 [moaD] activates EZH22_03370 [MOCS2B].
- nifS/EZH22_18400 [iscS] activates moeB.

[Genes]
- nifS (EZH22_04115): cysteine desulfurase NifS [K04487; EC 2.8.1.7]
- EZH22_18400: cysteine desulfurase [K04487; EC 2.8.1.7]
- EZH22_04150: sulfurtransferase [K01011; EC 2.8.1.1, 2.8.1.2]
- EZH22_13670: sulfurtransferase [K01011; EC 2.8.1.1, 2.8.1.2]
- sseA (EZH22_23135): 3-mercaptopyruvate sulfurtransferase [K01011; EC 2.8.1.1, 2.8.1.2]
- EZH22_27755: sulfurtransferase [K01011; EC 2.8.1.1, 2.8.1.2]
- EZH22_29355: sulfurtransferase [K01011; EC 2.8.1.1, 2.8.1.2]
- EZH22_20800: sulfurtransferase TusA family protein [K04085; EC 2.8.1.-]
- mnmA (EZH22_06315): tRNA 2-thiouridine(34) synthase MnmA [K00566; EC 2.8.1.13]
- EZH22_03370: molybdenum cofactor biosynthesis protein MoaE [K03635; EC 2.8.1.12]
- moaA (EZH22_16350): GTP 3',8-cyclase MoaA [K03639; EC 4.1.99.22]
- moaA (EZH22_25660): GTP 3',8-cyclase MoaA [K03639; EC 4.1.99.22]
- moaD (EZH22_03365): molybdopterin converting factor subunit 1 [K03636]
- EZH22_10930: MoaD/ThiS family protein [K03636]
- moeB (EZH22_27390): molybdopterin-synthase adenylyltransferase MoeB [K21029; EC 2.7.7.80]
- moaC (EZH22_20770): cyclic pyranopterin monophosphate synthase MoaC [K03637; EC 4.6.1.17]
- mog (EZH22_04420): molybdopterin adenylyltransferase [K03831; EC 2.7.7.75]
- thiS (EZH22_08775): sulfur carrier protein ThiS [K03154]
